L-methionine biosynthesis via salvage pathway in Solobacterium moorei F0204

Class: Amino-acid biosynthesis. Proteins placed by automatic annotation (unreviewed entries).

Other members. Genes: mtnN (HMPREF9430_01821, E7MQI5)
